# SEMA4B
Organism: Ovis aries

Receptors in cell-cell communication lists:
1. DCBLD2: listed by ConnectomeDB2025; inferred from the human pair; PMID 17213806
2. PLXNB2: listed by ConnectomeDB2025; inferred from the human pair; PMID 38781210